Organism: Acer truncatum
Source: MapMan bin assignment (PLAZA 5.0)

Genes assigned to this bin (3):
- Atru.chr10.160
- Atru.chr11.2668
- Atru.chr6.2517

MapMan bin: Cell cycle organisation > mitosis and meiosis > sister chromatid separation > cohesin regulator complex > mitotic-specific Kleisin-type component SCC1
Identifier: 13.3.4.1.3
Parent bin: Cell cycle organisation > mitosis and meiosis > sister chromatid separation > cohesin regulator complex
